A KEGG organism pathway
Organism: Bombus bifarius (two-form bumblebee) (Eukaryotes > Animals > Insects > Hymenoptera)
The steps and any description are KEGG's general ones. This genome's genes are matched to them by orthology.

## Genes
* fab1 (117211411): 1-phosphatidylinositol 3-phosphate 5-kinase [K00921; EC 2.7.1.150]
* 117208815: lipase 1-like [K01052; EC 3.1.1.13]
* 117211925: lipase 3-like isoform X1 [K01052; EC 3.1.1.13]
* 117217008: lipase 3-like [K01052; EC 3.1.1.13]
* Ppt1 (117213215): palmitoyl-protein thioesterase 1 [K01074; EC 3.1.2.22]
* Ppt2 (117216589): lysosomal thioesterase PPT2 homolog [K01074; EC 3.1.2.22]
* 117206761: arylsulfatase B-like [K01135; EC 3.1.6.12]
* 117211943: arylsulfatase B-like [K01135; EC 3.1.6.12]
* 117211944: arylsulfatase I-like [K01135; EC 3.1.6.12]
* 117213786: arylsulfatase B-like isoform X1 [K01135; EC 3.1.6.12]
* Ids (117217264): iduronate 2-sulfatase isoform X1 [K01136; EC 3.1.6.13]
* 117213595: N-acetylglucosamine-6-sulfatase-like [K01137; EC 3.1.6.14]
* DNaseII (117205882): plancitoxin-1 isoform X1 [K01158; EC 3.1.22.1]
* beta-Man (117205406): beta-mannosidase [K01192; EC 3.2.1.25]
* 117207880: beta-glucuronidase-like [K01195; EC 3.2.1.31]
* 117214033: hyaluronidase-like isoform X1 [K01197; EC 3.2.1.35]
* 117211854: lysosomal acid glucosylceramidase-like isoform X1 [K01201; EC 3.2.1.45]
* 117211871: lysosomal acid glucosylceramidase-like [K01201; EC 3.2.1.45]
* 117207441: alpha-N-acetylgalactosaminidase isoform X1 [K01204; EC 3.2.1.49]
* Naglu (117216832): alpha-N-acetylglucosaminidase [K01205; EC 3.2.1.50]
* Fuca (117210352): alpha-L-fucosidase [K01206; EC 3.2.1.51]
* CtsL1 (117211116): cathepsin L [K01365; EC 3.4.22.15]
* 117205384: putative cysteine proteinase CG12163 [K01373; EC 3.4.22.41]
* 117206551: cathepsin O-like [K01374; EC 3.4.22.42]
* cathD (117214473): lysosomal aspartic protease [K01379; EC 3.4.23.5]
* Sgsh (117213718): N-sulphoglucosamine sulphohydrolase [K01565; EC 3.10.1.1]
* VhaSFD (117204219): V-type proton ATPase subunit H isoform X1 [K02144]
* 117207127: V-type proton ATPase catalytic subunit A [K02145; EC 7.1.2.2]
* VhaAC39-1 (117214793): V-type proton ATPase subunit d [K02146]
* Vha55 (117210180): V-type proton ATPase subunit B [K02147]
* Vha44 (117205418): V-type proton ATPase subunit C isoform X1 [K02148]
* Vha36-1 (117207953): V-type proton ATPase subunit D [K02149]
* Vha26 (117205563): V-type proton ATPase subunit E [K02150]
* Vha14-1 (117204956): V-type proton ATPase subunit F [K02151]
* Vha13 (117204188): V-type proton ATPase subunit G [K02152]
* 117209834: V-type proton ATPase subunit e-like [K02153]
* Vha100-1 (117204810): V-type proton ATPase 116 kDa subunit a isoform X1 [K02154]
* Vha100-2 (117211689): V-type proton ATPase 116 kDa subunit a isoform X1 [K02154]
* Vha16 (117213709): V-type proton ATPase 16 kDa proteolipid subunit [K02155]
* 117211559: V-type proton ATPase 21 kDa proteolipid subunit-like [K03661]
* 117209416: V-type proton ATPase subunit S1-like [K03662]
* Lamtor3 (117210275): ragulator complex protein LAMTOR3 [K04370]
* Chc (117211833): clathrin heavy chain [K04646]
* 117209669: mucolipin-3-like isoform X1 [K04994]
* ClC-b (117206059): H(+)/Cl(-) exchange transporter 7 [K05016]
* 117207014: ATP-binding cassette, subfamily A (ABC1), member 5 [K05648]
* 117213054: group XV phospholipase A2-like [K06129; EC 3.1.1.5]
* 117211927: CD63 antigen-like isoform X1 [K06497]
* 117211928: CD63 antigen-like [K06497]
* Lamp1 (117213218): lysosome-associated membrane glycoprotein 1 [K06528]
* Tor (117213553): serine/threonine-protein kinase mTOR [K07203; EC 2.7.11.1]
* raptor (117213708): regulatory-associated protein of mTOR isoform X1 [K07204]
* Rab7 (117204801): ras-related protein Rab-7a [K07897; EC 3.6.5.2]
* Arl8 (117208288): ADP-ribosylation factor-like protein 8B-A [K07955]
* Gnptab (117210195): N-acetylglucosamine-1-phosphotransferase subunits alpha/beta isoform X1 [K08239; EC 2.7.8.17]
* Lst8 (117213114): target of rapamycin complex subunit lst8 [K08266]
* Blos4 (117211877): biogenesis of lysosome-related organelles complex 1 subunit 4 [K08366]
* Syx17 (117204451): syntaxin-17 [K08491]
* Snap29 (117205471): synaptosomal-associated protein 29 [K08509]
* Vamp7 (117206786): vesicle-associated membrane protein 7 [K08515]
* 117207392: uncharacterized protein LOC117207392 [K08515]
* Mitf (117208363): microphthalmia-associated transcription factor [K09455]
* 117216874: uncharacterized protein LOC117216874 [K10089]
* 117211120: heparan-alpha-glucosaminide N-acetyltransferase-like isoform X1 [K10532; EC 2.3.1.78]
* 117211127: heparan-alpha-glucosaminide N-acetyltransferase-like [K10532; EC 2.3.1.78]
* AP-2alpha (117211885): AP-2 complex subunit alpha [K11824]
* AP-2mu (117216573): AP-2 complex subunit mu [K11826]
* AP-2sigma (117212017): AP-2 complex subunit sigma isoform X1 [K11827]
* Cln7 (117205248): MFS transporter, DHA1 family, ceroid-lipofuscinosis neuronal protein 7 [K12307]
* 117206326: beta-galactosidase-like [K12309; EC 3.2.1.23]
* LManII (117204147): lysosomal alpha-mannosidase isoform X1 [K12311; EC 3.2.1.24]
* 117212881: lysosomal alpha-glucosidase-like [K12316; EC 3.2.1.20]
* 117216328: sphingomyelin phosphodiesterase isoform X1 [K12350; EC 3.1.4.12]
* 117204658: beta-hexosaminidase subunit beta-like [K12373; EC 3.2.1.52]
* Hexo1 (117207733): chitooligosaccharidolytic beta-N-acetylglucosaminidase [K12373; EC 3.2.1.52]
* Sap-r (117204066): saposin [K12382]
* Cln3 (117206806): battenin [K12389]
* AP-1gamma (117210115): AP-1 complex subunit gamma-1 isoform X1 [K12391]
* AP-1-2beta (117210456): AP-1 complex subunit beta-1 isoform X1 [K12392]
* AP-1mu (117207903): AP-1 complex subunit mu-1-like [K12393]
* 117207909: AP-1 complex subunit mu-1-like [K12393]
* AP-1sigma (117204067): AP-1 complex subunit sigma-2 isoform X1 [K12394]
* garnet (117206940): AP-3 complex subunit delta-1 [K12396]
* rb (117211370): AP-3 complex subunit beta-2 isoform X1 [K12397]
* carmine (117216194): AP-3 complex subunit mu-1 [K12398]
* or (117216502): AP-3 complex subunit sigma-2 isoform X1 [K12399]
* Gga (117213105): ADP-ribosylation factor-binding protein GGA3 isoform X1 [K12404]
* 117212468: formylglycine-generating enzyme isoform X1 [K13444; EC 1.8.3.7]
* 117204243: proton-coupled amino acid transporter-like protein pathetic [K14209]
* 117206997: proton-coupled amino acid transporter-like protein CG1139 [K14209]
* 117206998: proton-coupled amino acid transporter-like protein CG1139 [K14209]
* path (117209006): proton-coupled amino acid transporter-like protein pathetic [K14209]
* 117210054: proton-coupled amino acid transporter-like protein CG1139 isoform X1 [K14209]
* 117213916: proton-coupled amino acid transporter-like protein pathetic isoform X1 [K14209]
* 117215695: proton-coupled amino acid transporter 1-like [K14209]
* 117208295: venom acid phosphatase Acph-1-like [K14410; EC 3.1.3.2]
* 117214609: venom acid phosphatase Acph-1-like [K14410; EC 3.1.3.2]
* 117217147: prostatic acid phosphatase-like [K14410; EC 3.1.3.2]
* 117205643: solute carrier family 38 (sodium-coupled neutral amino acid transporter), member 9 [K14995]
* PRAS40 (117214825): uncharacterized protein LOC117214825 [K16184]
* RagA-B (117209461): Ras-related GTP-binding protein A/B [K16185]
* RagC-D (117209640): Ras-related GTP-binding protein C/D [K16186]
* Lamtor5 (117205538): ragulator complex protein LAMTOR5 [K16344]
* Blos2 (117212332): biogenesis of lysosome-related organelles complex 1 subunit 2 [K16750]
* Tpcn1 (117215365): two pore calcium channel protein 1-like isoform X1 [K16896]
* Vps26 (117204344): vacuolar protein sorting-associated protein 26B-like [K18466]
* Vps29 (117210630): vacuolar protein sorting-associated protein 29 [K18467]
* 117212743: vacuolar protein sorting-associated protein 35-like isoform X1 [K18468]
* SPG11 (117206561): spatacsin [K19026]
* Sptz (117205085): zinc finger FYVE domain-containing protein 26 [K19027]
* 117207724: lipopolysaccharide-induced tumor necrosis factor-alpha factor-like [K19363]
* 117212060: lipopolysaccharide-induced tumor necrosis factor-alpha factor [K19363]
* 117212195: vacuolar protein sorting-associated protein 13C-like [K19525]
* Vps13 (117216835): vacuolar protein sorting-associated protein 13 isoform X1 [K19525]
* Snapin (117207648): SNAPIN protein homolog [K20002]
* 117209644: oxysterol-binding protein-related protein 2 isoform X1 [K20174]
* Vps11 (117213584): vacuolar protein sorting-associated protein 11 homolog [K20179]
* Vps16A (117207460): vacuolar protein sorting-associated protein 16 homolog isoform X1 [K20180]
* dor (117217227): vacuolar protein sorting-associated protein 18 homolog isoform X1 [K20181]
* car (117216210): vacuolar protein sorting-associated protein 33A [K20182]
* Vps39 (117207174): vam6/Vps39-like protein [K20183]
* lt (117204447): vacuolar protein sorting-associated protein 41 homolog isoform X1 [K20184]
* Blos1 (117216360): biogenesis of lysosome-related organelles complex 1 subunit 1 [K20185]
* 117212249: uncharacterized protein LOC117212249 isoform X1 [K20186]
* Pldn (117207882): biogenesis of lysosome-related organelles complex 1 subunit 6-like [K20188]
* Dysb (117211495): dysbindin protein homolog isoform X1 [K20189]
* Lamtor1 (117211266): ragulator complex protein LAMTOR1 [K20397]
* Lamtor2 (117211950): ragulator complex protein LAMTOR2 [K20398]
* Lamtor4 (117205368): ragulator complex protein LAMTOR4 [K20399]
* Tti1 (117204020): TELO2-interacting protein 1 homolog isoform X1 [K20403]
* Osbp (117216674): oxysterol-binding protein 1 isoform X1 [K20456]
* 117206702: kxDL motif-containing protein CG10681 [K20818]
* BORCS5 (117216688): BLOC-1-related complex subunit 5 [K20819]
* BORCS6 (117208357): BLOC-1-related complex subunit 6 isoform X1 [K20820]
* BORCS7 (117206971): BLOC-1-related complex subunit 7 [K20821]
* 117205354: BLOC-1-related complex subunit 8 homolog [K20822]
* 117212410: BLOC-1-related complex subunit 8 homolog [K20822]
* Mvl (117206283): natural resistance-associated macrophage protein 2 [K21398]
* FIG4 (117212309): phosphatidylinositol 3,5-bisphosphate 5-phosphatase [K22913; EC 3.1.3.-]
* Plekhm1 (117211004): pleckstrin homology domain-containing family M member 1 [K23282]
* Rbcn-3A (117212731): dmX-like protein 2 [K24155]
* rogdi (117212101): protein rogdi [K24628]
* Rbcn-3B (117210830): WD repeat-containing protein 7 isoform X1 [K24738]
* mtd (117205357): nuclear receptor coactivator 7 isoform X1 [K25442]
* anchor (117212560): lysosomal cholesterol signaling protein [K28455]

Name of this pathway: Lysosome - Bombus bifarius (two-form bumblebee)
KEGG pathway bbif04142
Class: Cellular Processes > Transport and catabolism

Lysosomes are membrane-delimited organelles in animal cells serving as the cell's main digestive compartment to which all sorts of macromolecules are delivered for degradation. They contain more than 40 hydrolases in an acidic environment (pH of about 5). After synthesis in the ER, lysosomal enzymes are decorated with mannose-6-phosphate residues, which are recognized by mannose-6-phosphate receptors in the trans-Golgi network. They are packaged into clathrin-coated vesicles and are transported to late endosomes. Substances for digestion are acquired by the lysosomes via a series of processes including endocytosis, phagocytosis, and autophagy.
